Pentose and glucuronate interconversion in Aestuariivirga litoralis

Class: Carbohydrate metabolism. Proteins placed by automatic annotation (unreviewed entries).

Member: mannonate dehydratase (EC 4.2.1.8). Genes: uxuA (DK847_01205, A0A2W2BDY6)
  D-mannonate = 2-dehydro-3-deoxy-D-gluconate + H2O [RHEA:20097]
